EMBL GEMs Pseudomonas caeni DSM 24390: Arginine and proline metabolism
Organism: Pseudomonas caeni DSM 24390
27 reactions and 26 genes.
The model file names no subsystems; reactions are grouped by the subsystem or pathway that their identifiers have in BiGG, VMH, KEGG or MetaCyc, so a group may be only a fragment of its pathway.

reaction | equation | compartment | EC | gene rule | PMID
Acetylornithine deacetylase | N2-Acetyl-L-ornithine + H2O => Acetate + Ornithine | cytosol | 3.5.1.16 | - | -
Ornithine carbamoyltransferase | Carbamoyl phosphate + Ornithine <=> L-Citrulline + H+ + Phosphate | cytosol | 2.1.3.3 | WP_022965551.1 or WP_022965740.1 | -
Argininosuccinate synthase | L-Aspartate + ATP + L-Citrulline => AMP + N(omega)-(L-Arginino)succinate + H+ + Diphosphate | cytosol | 6.3.4.5 | WP_022965691.1 | -
Argininosuccinate lyase | N(omega)-(L-Arginino)succinate <=> L-Arginine + Fumarate | cytosol | 4.3.2.1 | WP_022965325.1 | -
Arginine decarboxylase | L-Arginine + H+ => Agmatine + CO2 | cytosol | 4.1.1.19 | WP_022964982.1 | -
Agmatinase | Agmatine + H2O => Putrescine + Urea | cytosol | 3.5.3.11 | - | -
Spermidine synthase | S-Adenosylmethioninamine + Putrescine => 5-Methylthioadenosine + H+ + Spermidine | cytosol | 2.5.1.16 | WP_022965828.1 | -
5  methylthioadenosine phosphorylase | 5-Methylthioadenosine + Phosphate => Adenine + 5-Methylthio-5-deoxy-D-ribose 1-phosphate | cytosol | 2.4.2.28 | WP_022965831.1 | -
5-methylthioribose-1-phosphate isomerase | 5-Methylthio-5-deoxy-D-ribose 1-phosphate <=> 5-Methylthio-5-deoxy-D-ribulose 1-phosphate | cytosol | 5.3.1.23 | WP_028244135.1 | -
5-Methylthio-5-deoxy-D-ribulose 1-phosphate dehydratase | 5-Methylthio-5-deoxy-D-ribulose 1-phosphate => H2O + 2,3-diketo-5-methylthio-1-phosphopentane | cytosol | 4.2.1.109 | WP_022966775.1 | -
2,3-diketo-5-methylthio-1-phosphopentane degradation reaction | H2O + O2 + 2,3-diketo-5-methylthio-1-phosphopentane => Formate + 2 H+ + Phosphate + 2-keto-4-methylthiobutyrate | cytosol | - | - | -
2-keto-4-methylthiobutyrate transamination | L-Glutamate + 2-keto-4-methylthiobutyrate => 2-Oxoglutarate + L-Methionine | cytosol | 2.6.1.5, 2.6.1.57 | WP_022965507.1 | -
Acetylornithine transaminase | N2-Acetyl-L-ornithine + 2-Oxoglutarate <=> N-Acetyl-L-glutamate 5-semialdehyde + L-Glutamate | cytosol | 2.6.1.11 | WP_022965536.1 | -
N-acetyl-g-glutamyl-phosphate reductase | N-Acetyl-L-glutamate 5-semialdehyde + NADP+ + Phosphate <=> N-Acetyl-L-glutamyl 5-phosphate + H+ + NADPH | cytosol | 1.2.1.38 | WP_022967333.1 | -
N-acetylglutamate synthase | Acetyl-CoA + L-Glutamate => N-Acetyl-L-glutamate + CoA + H+ | cytosol | 2.3.1.1 | WP_022965233.1 or WP_022967482.1 | -
Acetylglutamate kinase | N-Acetyl-L-glutamate + ATP => N-Acetyl-L-glutamyl 5-phosphate + ADP | cytosol | 2.7.2.8 | WP_022967367.1 | -
Glutamate 5-kinase | ATP + L-Glutamate => ADP + L-Glutamate 5-phosphate | cytosol | 2.7.2.11 | WP_028244280.1 | -
Glutamate-5-semialdehyde dehydrogenase | L-Glutamate 5-phosphate + H+ + NADPH => L-Glutamate 5-semialdehyde + NADP+ + Phosphate | cytosol | 1.2.1.41 | WP_022966377.1 | -
L-glutamate 5-semialdehyde dehydratase (spontaneous) | L-Glutamate 5-semialdehyde => 1-Pyrroline-5-carboxylate + H+ + H2O | cytosol | - | none (spontaneous) | -
Pyrroline-5-carboxylate reductase | 1-Pyrroline-5-carboxylate + 2 H+ + NADPH => NADP+ + L-Proline | cytosol | 1.5.1.2 | WP_022965996.1 | -
2,3-diketo-5-methylthio-1-phosphopentane degradation reaction | 3 H2O + 2 NAD+ + 2,3-diketo-5-methylthio-1-phosphopentane => Formate + 4 H+ + 2 NADH + Phosphate + 2-keto-4-methylthiobutyrate | cytosol | - | - | -
Ornithine Decarboxylase | H+ + Ornithine => CO2 + Putrescine | cytosol | 4.1.1.17 | WP_022965966.1 | -
Adenosylmethionine decarboxylase | S-Adenosyl-L-methionine + H+ => S-Adenosylmethioninamine + CO2 | cytosol | 4.1.1.50 | WP_028244205.1 | -
Aminopeptidase (pro-gly) | H2O + L-Prolinylglycine => Glycine + L-Proline | cytosol | - | WP_022966561.1 or WP_022966726.1 | -
Carbamoyl-phosphate synthase (glutamine-hydrolysing) | 2 ATP + L-Glutamine + H2O + Bicarbonate => 2 ADP + Carbamoyl phosphate + L-Glutamate + 2 H+ + Phosphate | cytosol | 6.3.5.5 | WP_022965151.1 and WP_022965153.1 | -
Succinate-semialdehyde dehydrogenase (NAD) | H2O + NAD+ + Succinic semialdehyde => 2 H+ + NADH + Succinate | cytosol | 1.2.1.24 | WP_022966630.1 or WP_022966921.1 | -
Succinate-semialdehyde dehydrogenase (NADP) | H2O + NADP+ + Succinic semialdehyde => 2 H+ + NADPH + Succinate | cytosol | 1.2.1.79 | WP_022966921.1 | -

Genes: WP_022967367.1, WP_022965233.1, WP_022967482.1, WP_022965536.1, WP_028244205.1, WP_022967333.1, WP_022966561.1, WP_022966726.1, WP_022964982.1, WP_022965325.1, WP_022965691.1, WP_022965151.1, WP_022965153.1, WP_022966377.1, WP_028244280.1, WP_022966775.1, WP_022965831.1, WP_028244135.1, WP_022965551.1, WP_022965740.1, WP_022965966.1, WP_022965996.1, WP_022965828.1, WP_022966630.1, WP_022966921.1, WP_022965507.1